A KEGG organism pathway
Organism: Acidithiobacillus ferrooxidans ATCC 53993 (Prokaryotes > Bacteria > other Pseudomonadota > Acidithiobacillus)
Derived from the reference map by orthology, which does not show that the pathway is active here.

Reactions
1-Acyl-sn-glycerol 3-phosphate => Phosphatidate. Phosphatidate + CoA <=> 1-Acyl-sn-glycerol 3-phosphate + Acyl-CoA (R02241, EC 2.3.1.51). Catalysed by 1-acyl-sn-glycerol-3-phosphate acyltransferase: Lferr_0059, Lferr_2212.
Acyl phosphate + sn-Glycerol 3-phosphate => 1-Acyl-sn-glycerol 3-phosphate. Acyl phosphate + sn-Glycerol 3-phosphate <=> 1-Acyl-sn-glycerol 3-phosphate + Orthophosphate (R12241, EC 2.3.1.275). Catalysed by acyl phosphate:glycerol-3-phosphate acyltransferase: Lferr_0125.
1,2-Diacyl-sn-glycerol => 1,2-Diacyl-3-alpha-D-glucosyl-sn-glycerol. UDP-glucose + 1,2-Diacyl-sn-glycerol <=> UDP + 1,2-Diacyl-3-alpha-D-glucosyl-sn-glycerol (R10850, EC 2.4.1.337). Catalysed by 1,2-diacylglycerol 3-alpha-glucosyltransferase: Lferr_1143.
Glycerol <=> D-Glyceraldehyde. Glycerol + NADP+ <=> D-Glyceraldehyde + NADPH + H+ (R01041, EC 1.1.1.2). Catalysed by alcohol dehydrogenase (NADP+): Lferr_0972.
Acyl-[acyl-carrier protein] => Acyl phosphate. Acyl-[acyl-carrier protein] + Orthophosphate <=> Acyl phosphate + Acyl-carrier protein (R12240, EC 2.3.1.274). Catalysed by phosphate acyltransferase: Lferr_1580.

The pathway described above: Glycerolipid metabolism - Acidithiobacillus ferrooxidans ATCC 53993
KEGG pathway afe00561
Class: Metabolism > Lipid metabolism
